Beta-alanine betaine biosynthesis

Organism: Cannabis sativa subsp. indica
Source: Plant Reactome R-CSK-1119528; GO: amino-acid betaine biosynthetic process (GO:0006578)

Inferred computationally, by protein orthology, from the curated rice pathway; names of forms and residue numbers follow that pathway's proteins.

Parent pathway: Amino acid biosynthesis

Steps in order:

(1) Beta-alanine methylation
Inputs: AdoMet + b-Ala
Outputs: N-methyl-beta-alanine + AdoHcy
Location: cytosol
Catalyst: PK01916.1, amine N-methyltransferase activity (EC 2.1.1.49)
Where:
  AdoMet = S-adenosyl-L-methionine zwitterion
  b-Ala = beta-alanine zwitterion
  AdoHcy = S-adenosyl-L-homocysteine zwitterion
Follows, from another pathway: Conversion of 3-aminopropionaldehyde to beta-alanine (in Beta-alanine biosynthesis I)
Next: step 2

(2) N-methyl-beta-alanine methylation
Inputs: N-methyl-beta-alanine + AdoMet
Outputs: N,N-dimethyl-beta-alanine + AdoHcy
Location: cytosol
Next: step 3

(3) beta-alanine-betaine biosynthesis
Inputs: N,N-dimethyl-beta-alanine + AdoMet
Outputs: beta-alanine betaine + AdoHcy
Location: cytosol

Participating genes (1): PK01916.1